A KEGG organism pathway
Organism: Anatilimnocola aggregata (Prokaryotes > Bacteria > Planctomycetota > Anatilimnocola)
The steps and any description are KEGG's general ones. This genome's genes are matched to them by orthology.

Reactions
- 5-Fluoromuconolactone => 2-Maleylacetate. 5-Fluoromuconolactone + H2O <=> 2-Maleylacetate + Hydrofluoric acid (R08120, EC 3.1.1.45). Catalysed by carboxymethylenebutenolidase: clcD (ETAA8_35410).
- 4-Fluoromuconolactone => 2-Maleylacetate. 4-Fluoromuconolactone + H2O <=> 2-Maleylacetate + Hydrofluoric acid (R08121, EC 3.1.1.45). Catalysed by carboxymethylenebutenolidase: clcD.

This pathway is Fluorobenzoate degradation - Anatilimnocola aggregata.
KEGG pathway aagg00364
Class: Metabolism > Xenobiotics biodegradation and metabolism
